CMP-3-deoxy-D-manno-octulosonate biosynthesis in Stutzerimonas zhaodongensis

Class: Nucleotide-sugar biosynthesis. Proteins placed by automatic annotation (unreviewed entries).

Sub-pathway: CMP-3-deoxy-D-manno-octulosonate from 3-deoxy-D-manno-octulosonate and CTP
Step 1 of 1: 3-deoxy-manno-octulosonate cytidylyltransferase (EC 2.7.7.38). Genes: kdsB (EA797_10695, A0A3M2HRM2)
  3-deoxy-alpha-D-manno-oct-2-ulosonate + CTP = CMP-3-deoxy-beta-D-manno-octulosonate + diphosphate [RHEA:23448]
